UMP biosynthesis via salvage pathway in Nyctereutes procyonoides

Class: Pyrimidine metabolism. Proteins placed by automatic annotation (unreviewed entries).

Sub-pathway: UMP from uridine
Step 1 of 1: uridine/cytidine kinase (EC 2.7.1.48). Genes: NYPRO_LOCUS1908 (A0A811Y0S4), NYPRO_LOCUS12763 (A0A811YTH1)
  uridine + ATP = UMP + ADP + H(+) [RHEA:16825]
  cytidine + ATP = CMP + ADP + H(+) [RHEA:24674]
Step 1 of 1: uridine/cytidine kinase (EC 2.7.1.48). Genes: NYPRO_LOCUS1167 (A0A811XTI9)
  cytidine + ATP = CMP + ADP + H(+) [RHEA:24674]
  uridine + ATP = UMP + ADP + H(+) [RHEA:16825]
